MapMan bin: Chromatin organisation > nucleosome remodeling > SWI/SNF chromatin remodeling complexes > core modules
Species: Sorghum bicolor
Database: MapMan bin assignment (PLAZA 5.0)
Identifier: 12.4.1.1
Parent bin: Chromatin organisation > nucleosome remodeling > SWI/SNF chromatin remodeling complexes
Child terms with annotated genes: Chromatin organisation > nucleosome remodeling > SWI/SNF chromatin remodeling complexes > core modules > ATPase component SYD/BRM/MINU (3); Chromatin organisation > nucleosome remodeling > SWI/SNF chromatin remodeling complexes > core modules > component SWI3 (6); Chromatin organisation > nucleosome remodeling > SWI/SNF chromatin remodeling complexes > core modules > component SWP73 (1); Chromatin organisation > nucleosome remodeling > SWI/SNF chromatin remodeling complexes > core modules > component ARP7 (1); Chromatin organisation > nucleosome remodeling > SWI/SNF chromatin remodeling complexes > core modules > component BSH (1)

Chromatin organisation > nucleosome remodeling > SWI/SNF chromatin remodeling complexes > core modules > ATPase component SYD/BRM/MINU (3):
LOC8061515, LOC8066511, LOC8069479

Chromatin organisation > nucleosome remodeling > SWI/SNF chromatin remodeling complexes > core modules > component SWI3 (6):
- LOC8058721 (SWI/SNF complex subunit SWI3A)
- LOC8063359 (SWI/SNF complex subunit SWI3D)
- LOC8065962 (SWI/SNF complex subunit SWI3D)
- LOC8079740 (SWI/SNF complex subunit SWI3C)
- LOC8079896 (SWI/SNF complex subunit SWI3C)
- LOC8082888 (SWI/SNF complex subunit SWI3B)

Chromatin organisation > nucleosome remodeling > SWI/SNF chromatin remodeling complexes > core modules > component SWP73 (1):
- LOC8072202 (SWI/SNF complex component SNF12 homolog)

Chromatin organisation > nucleosome remodeling > SWI/SNF chromatin remodeling complexes > core modules > component ARP7 (1):
LOC8059297

Chromatin organisation > nucleosome remodeling > SWI/SNF chromatin remodeling complexes > core modules > component BSH (1):
LOC8068206
